EMBL GEMs Pseudomonas psychrotolerans PRS08 11306: Pyruvate metabolism
Organism: Pseudomonas psychrotolerans PRS08 11306
10 reactions and 14 genes.
The model file names no subsystems; reactions are grouped by the subsystem or pathway that their identifiers have in BiGG, VMH, KEGG or MetaCyc, so a group may be only a fragment of its pathway.

reaction | equation | compartment | EC | gene rule | PMID
Acetyl-CoA synthetase | Acetate + ATP + CoA -> Acetyl-CoA + AMP + Diphosphate | cytosol | 6.2.1.1 | WP_058760078.1 or WP_058772626.1 | -
Succinyl-CoA:acetate CoA transferase | Acetate + Succinyl-CoA <-> Acetyl-CoA + Succinate | cytosol | 2.8.3.18 | WP_074528675.1 | -
Aldose reductase (acetol) | Acetol + H+ + NADPH -> (S)-Propane-1,2-diol + NADP+ | cytosol | - | - | -
D-Lactaldehyde NAD+ oxidoreductase (glutathione-formylating) | Reduced glutathione + D-Lactaldehyde + NAD+ <-> H+ + (R)-S-Lactoylglutathione + NADH | cytosol | - | WP_058762003.1 or WP_058767730.1 | -
D-lactate dehydrogenase | D-Lactate + NAD+ <-> H+ + NADH + Pyruvate | cytosol | 1.1.1.28 | WP_074529493.1 | -
Pyruvate flavodoxin oxidoreductase | CoA + H+ + Pyruvate + Flavodoxin (oxidized) - obsolete -> Acetyl-CoA + CO2 + Flavodoxin (reduced) - obsolete | cytosol | 1.2.7.-, 1.2.7.1 | (WP_058760764.1 and WP_058773443.1) or (WP_058765228.1 and WP_058773443.1) | -
Pyruvate Oxidase (2) | H+ + H2O + 1.5 O2 + Phosphate + Pyruvate -> Acetyl phosphate + CO2 + 2 Hydrogen peroxide | cytosol | - | WP_074528072.1 | -
Oxaloacetate decarboxylase | H+ + Oxaloacetate -> CO2 + Pyruvate | cytosol | 4.1.1.3 | WP_074529010.1 | -
Alcohol dehydrogenase  reverse rxn  acetaldehyde   ethanol | Acetaldehyde + H+ + NADH -> Ethanol + NAD+ | cytosol | 1.1.1.71 | WP_058767690.1 or WP_058787800.1 or WP_074529491.1 | -
Alcohol dehydrogenase (ethanol) | Ethanol + NAD+ <-> Acetaldehyde + H+ + NADH | cytosol | 1.1.1.71 | WP_058762003.1 or WP_058767690.1 or WP_058787800.1 or WP_074529491.1 | -